Phosphatidylethanolamine biosynthesis in Fusobacterium equinum

Class: Phospholipid metabolism. Proteins placed by automatic annotation (unreviewed entries).

Sub-pathway: phosphatidylethanolamine from CDP-diacylglycerol
Step 2 of 2: phosphatidylserine decarboxylase (EC 4.1.1.65). Genes: psd (HMPREF3206_01342, A0A133NAW7)
  a 1,2-diacyl-sn-glycero-3-phospho-L-serine + H(+) = a 1,2-diacyl-sn-glycero-3-phosphoethanolamine + CO2 [RHEA:20828]
